Pathway: Integrin signaling - Canis lupus familiaris (dog)
KEGG pathway cfa04518
Organism: Canis lupus familiaris (dog) (Eukaryotes > Animals > Mammals > Carnivora)
Genes are placed on KEGG's reference pathway by orthology. The organism may not use every step.

## Interactions and regulation (reference wiring, genes placed by orthology)
* LAMC3 group (LAMC3, LAMB4, LAMA2, LAMA1, LAMA5, LAMA3, LAMA4, LAMB1, LAMB2, LAMB3, LAMC1, LAMC2) activates the complex of ITGB1 + ITGA3.
* VCAM1 activates the complex of ITGA9 + ITGB1.
* FN1 activates the complex of ITGB1 + ITGA5.
* FN1 activates the complex of ITGAV + ITGB1.
* COL1A1 group (COL1A1, COL1A2, COL2A1, COL4A5, COL4A1, COL4A6, COL4A4, COL4A3, COL4A2, COL6A2, COL6A3, COL6A1, COL6A5, COL6A6, COL9A1, COL9A2, COL9A3, 610614 [COL6A]) activates the complex of ITGB1 + ITGA1.
* LAMC3 group activates the complex of ITGB1 + ITGA1.
* COL1A1 group activates the complex of ITGA2 + ITGB1.
* LAMC3 group activates the complex of ITGA2 + ITGB1.
* CHAD activates the complex of ITGA2 + ITGB1.
* RELN activates the complex of ITGB1 + ITGA3.
* COMP group (COMP, THBS2, THBS4, THBS3, THBS1) activates the complex of ITGB1 + ITGA3.
* LAMC3 group activates the complex of ITGB1 + ITGA6.
* SPP1 activates the complex of ITGA9 + ITGB1.
* TNXB group (TNXB, TNC, TNR, TNN) activates the complex of ITGA9 + ITGB1.
* VCAM1 activates the complex of ITGB1 + ITGA4.
* MADCAM1 activates the complex of ITGB1 + ITGA4.
* CDH1/489647 [CDH1] activates the complex of ITGAE + ITGB7.
* ICAM1/ICAM3 activates the complex of ITGAL + ITGB2.
* C3 activates the complex of ITGAM + ITGB2.
* ICAM1 activates the complex of ITGAM + ITGB2.
* FGA/FGB/FGG activates the complex of ITGAM + ITGB2.
* FN1 activates the complex of ITGA8 + ITGB1.
* VTN activates the complex of ITGA8 + ITGB1.
* TNXB group activates the complex of ITGA8 + ITGB1.
* FBN1 activates the complex of ITGB1 + ITGA5.
* DSPP activates the complex of ITGB1 + ITGA5.
* SPP1 activates the complex of ITGB1 + ITGA5.
* COMP group activates the complex of ITGB1 + ITGA5.
* SPP1 activates the complex of ITGAV + ITGB1.
* VTN activates the complex of ITGAV + ITGB1.
* VTN activates the complex of ITGAV + ITGB3.
* FN1 activates the complex of ITGAV + ITGB3.
* VWF activates the complex of ITGAV + ITGB3.
* SPP1 activates the complex of ITGAV + ITGB3.
* COL1A1 group activates the complex of ITGA10 + ITGB1.
* COL1A1 group activates the complex of ITGA11 + ITGB1.
* LAMC3 group activates the complex of ITGB1 + ITGA7.
* LAMC3 group activates the complex of ITGA6 + ITGB4.
* FN1 activates the complex of ITGA4 + ITGB7.
* FN1 activates the complex of ITGB1 + ITGA4.
* SPP1 activates the complex of ITGB1 + ITGA4.
* COMP group activates the complex of ITGB1 + ITGA4.
* MADCAM1 activates the complex of ITGA4 + ITGB7.
* VCAM1 activates the complex of ITGA4 + ITGB7.
* C3 activates the complex of ITGAX + ITGB2.
* ICAM1 activates the complex of ITGAX + ITGB2.
* FGA/FGB/FGG activates the complex of ITGAX + ITGB2.
* ICAM3 activates the complex of ITGAD/607096 [ITGAD] + ITGB2.
* VCAM1 activates the complex of ITGAD/607096 [ITGAD] + ITGB2.
* FGA/FGB/FGG activates the complex of ITGAD/607096 [ITGAD] + ITGB2.
* The complex of NPNT + FREM1/FREM2 + FRAS1 activates the complex of ITGA8 + ITGB1.
* FN1 activates the complex of ITGA2B + ITGB3.
* VWF activates the complex of ITGA2B + ITGB3.
* COMP group activates the complex of ITGA2B + ITGB3.
* FGA/FGB/FGG activates the complex of ITGA2B + ITGB3.
* COMP group activates the complex of ITGAV + ITGB3.
* VTN activates the complex of ITGAV + ITGB5.
* IBSP activates the complex of ITGAV + ITGB5.
* SPP1 activates the complex of ITGAV + ITGB5.
* DMP1 activates the complex of ITGAV + ITGB3.
* FGA/FGB/FGG activates the complex of ITGAV + ITGB3.
* TGFB1 activates the complex of ITGAV + ITGB5.
* SPP1 activates the complex of ITGA4 + ITGB7.
* FN1 activates the complex of ITGAD/607096 [ITGAD] + ITGB2.
* VTN activates the complex of ITGA2B + ITGB3.
* FN1 activates the complex of ITGB6 + ITGAV.
* TNXB group activates the complex of ITGB6 + ITGAV.
* FN1 activates the complex of ITGB8 + ITGAV.
* DSPP activates the complex of ITGB6 + ITGAV.
* TGFB1 activates the complex of ITGB6 + ITGAV.
* TGFB1 activates the complex of ITGB8 + ITGAV.
* CHAD group (LAMC3, CHAD, COL1A1, COL1A2, COL2A1, COL4A5, COL4A1, COL4A6, COL4A4, COL4A3, COL4A2, COL6A2, COL6A3, COL6A1, COL6A5, COL6A6, COL9A1, COL9A2, COL9A3, COMP, THBS2, THBS4, THBS3, FREM1, FREM2, DMP1, DSPP, FBN1, FGA, FGB, FGG, LAMB4, FN1, NPNT, LAMA2, LAMA1, TNXB, TNC, TNR, TNN, IBSP, ICAM1, ICAM3, LAMA5, LAMA3, LAMA4, LAMB1, LAMB2, LAMB3, LAMC1, LAMC2, RELN, SPP1, TGFB1, THBS1, C3, VCAM1, VTN, VWF, FRAS1, MADCAM1, CDH1, 610614 [COL6A], 489647 [CDH1]) activates the complex of ITGB1 group (ITGB1, ITGB2, ITGB3, ITGB4, ITGB5, ITGB6, ITGB7, ITGB8) + ITGA11 group (ITGA11, ITGA6, ITGA1, ITGA2, ITGA2B, ITGA3, ITGA4, ITGA5, ITGA7, ITGA9, ITGAD, ITGAE, ITGAL, ITGAM, ITGAV, ITGAX, ITGA10, ITGA8, 607096 [ITGAD]).
* The complex of ITGB1 group + ITGA11 group activates FLNA/FLNC/FLNB, TLN1/TLN2, VCL, PXN, ACTN2 group (ACTN2, ACTN1, ACTN3, ACTN4), FERMT2/FERMT1/FERMT3, the complex of PARVA/PARVG/PARVB + LIMS1/LIMS2 + ILK, PTK2 and SRC.
* PXN activates ACTB/ACTG1.
* VCL activates ACTB/ACTG1.
* TLN1/TLN2 activates ACTB/ACTG1.
* FLNA/FLNC/FLNB activates ACTB/ACTG1.
* The complex of PARVA/PARVG/PARVB + LIMS1/LIMS2 + ILK activates ACTB/ACTG1 and ARHGEF6.
* ARHGEF6 activates RAC1/RAC2/RAC3 and CDC42/119866928 [CDC42].
* CDC42/119866928 [CDC42] indirectly activates ACTB/ACTG1.
* RAC1/RAC2/RAC3 indirectly activates ACTB/ACTG1.
* ACTN2 group activates ACTB/ACTG1.
* SRC activates PIK3R1 group (PIK3R1, PIK3R2, PIK3R5, PIK3CB, PIK3CG, PIK3CA, PIK3CD, 100856339 [PIK3R1_2_3]).
* PIK3R1 group indirectly activates AKT3/AKT2/AKT1.
* AKT3/AKT2/AKT1 activates MTOR by phosphorylation.
* PTK2 activates PIK3R1 group.
* ILK inhibits GSK3B by phosphorylation.
* ILK activates AKT3/AKT2/AKT1 by phosphorylation.
* GSK3B inhibits CTNNB1 by phosphorylation.
* CTNNB1 indirectly activates CCND1/CCND2/CCND3.
* EGF group (EGF, VEGFC, VEGFD, HGF, IGF1, PDGFB, PDGFA, PGF, PDGFD, PDGFC, VEGFA, VEGFB) activates EGFR group (EGFR, ERBB2, FLT1, FLT4, IGF1R, KDR, MET, PDGFRA, PDGFRB).
* EGFR group binds NCK2.
* NCK2 binds LIMS1/LIMS2.

## Genes
* PIK3CB (477085): phosphatidylinositol 4,5-bisphosphate 3-kinase catalytic subunit beta isoform [K00922; EC 2.7.1.153]
* PIK3CG (483266): phosphatidylinositol 4,5-bisphosphate 3-kinase catalytic subunit gamma isoform isoform X2 [K00922; EC 2.7.1.153]
* PIK3CA (488084): phosphatidylinositol 4,5-bisphosphate 3-kinase catalytic subunit alpha isoform [K00922; EC 2.7.1.153]
* PIK3CD (489644): phosphatidylinositol 4,5-bisphosphate 3-kinase catalytic subunit delta isoform isoform X3 [K00922; EC 2.7.1.153]
* CTNNB1 (477032): catenin beta-1 [K02105]
* 100856339: phosphatidylinositol 3-kinase regulatory subunit gamma isoform X1 [K02649]
* PIK3R1 (487235): phosphatidylinositol 3-kinase regulatory subunit alpha isoform X1 [K02649]
* PIK3R2 (609956): phosphatidylinositol 3-kinase regulatory subunit beta [K02649]
* PIK3R5 (612805): phosphoinositide 3-kinase regulatory subunit 5 isoform X1 [K02649]
* GSK3B (478575): glycogen synthase kinase-3 beta isoform X13 [K03083; EC 2.7.11.26]
* VWF (399544): von Willebrand factor precursor [K03900]
* FGA (475473): fibrinogen alpha chain isoform X3 [K03903]
* FGB (475472): fibrinogen beta chain [K03904]
* FGG (475474): fibrinogen gamma chain isoform X1 [K03905]
* C3 (476728): complement C3 [K03990]
* EGF (403657): pro-epidermal growth factor precursor [K04357]
* PDGFB (442986): platelet-derived growth factor subunit B precursor [K04359, K17386]
* PDGFA (491597): platelet-derived growth factor subunit A precursor [K04359]
* EGFR (404306): epidermal growth factor receptor isoform X1 [K04361; EC 2.7.10.1]
* PDGFRA (442860): platelet-derived growth factor receptor alpha [K04363; EC 2.7.10.1]
* RAC1 (403955): ras-related C3 botulinum toxin substrate 1 precursor [K04392]
* CDC42 (119863888): cell division control protein 42 homolog isoform X1 [K04393]
* 119866928: cell division control protein 42 homolog [K04393]
* CDC42 (403934): cell division cycle 42 (GTP binding protein, 25kDa) [K04393]
* FLNA (481084): filamin-A isoform X1 [K04437]
* FLNC (482266): filamin C, gamma [K04437]
* FLNB (484713): filamin-B isoform X1 [K04437, K27392]
* AKT3 (442964): RAC-gamma serine/threonine-protein kinase isoform X8 [K04456; EC 2.7.11.1]
* AKT2 (449021): RAC-beta serine/threonine-protein kinase [K04456; EC 2.7.11.1]
* AKT1 (490878): RAC-alpha serine/threonine-protein kinase [K04456; EC 2.7.11.1]
* CCND1 (449028): G1/S-specific cyclin-D1 [K04503]
* COMP (476665): cartilage oligomeric matrix protein [K04659]
* THBS2 (484087): thrombospondin-2 precursor [K04659]
* THBS4 (488930): thrombospondin-4 [K04659]
* THBS3 (610359): thrombospondin-3 isoform X1 [K04659]
* ERBB2 (403883): receptor tyrosine-protein kinase erbB-2 precursor [K05083; EC 2.7.10.1]
* IGF1R (442951): insulin-like growth factor 1 receptor isoform X1 [K05087; EC 2.7.10.1]
* PDGFRB (442985): platelet-derived growth factor receptor beta precursor [K05089; EC 2.7.10.1]
* FLT1 (403727): vascular endothelial growth factor receptor 1 isoform X1 [K05096; EC 2.7.10.1]
* FLT4 (481464): vascular endothelial growth factor receptor 3 isoform X2 [K05097; EC 2.7.10.1]
* KDR (482154): vascular endothelial growth factor receptor 2 precursor [K05098; EC 2.7.10.1]
* MET (403438): hepatocyte growth factor receptor precursor [K05099; EC 2.7.10.1]
* VEGFA (403802): vascular endothelial growth factor A isoform 1 precursor [K05448]
* VEGFC (482932): vascular endothelial growth factor C [K05449]
* VEGFD (491749): vascular endothelial growth factor D isoform X2 [K05449]
* PDGFD (479460): platelet-derived growth factor D isoform X2 [K05450]
* PDGFC (482666): platelet-derived growth factor C isoform X1 [K05450]
* IGF1 (610255): insulin-like growth factor I precursor [K05459]
* HGF (403441): hepatocyte growth factor precursor [K05460]
* LAMC1 (480034): laminin subunit gamma-1 [K05635]
* LAMB1 (475882): laminin subunit beta-1 [K05636]
* LAMA2 (100683420): laminin subunit alpha-2 isoform X1 [K05637]
* LAMA1 (102156629): laminin subunit alpha-1 [K05637]
* CDH1 (442858): cadherin-1 precursor [K05689]
* 489647: cadherin-1-like [K05689]
* ACTB (403580): actin, cytoplasmic 1 [K05692]
* ACTG1 (442937): actin, gamma 1 [K05692]
* ACTG1 (475923): actin, cytoplasmic 2 [K05692]
* ACTN2 (479191): actinin, alpha 2 [K05699]
* ACTN1 (480369): alpha-actinin-1 isoform X2 [K05699]
* ACTN3 (483707): actinin, alpha 3 [K05699]
* ACTN4 (484526): alpha-actinin-4 isoform X2 [K05699]
* VCL (479252): vinculin isoform X14 [K05700]
* SRC (485864): proto-oncogene tyrosine-protein kinase Src isoform X1 [K05704; EC 2.7.10.2]
* FN1 (403845): fibronectin [K05717]
* ITGAL (489905): integrin alpha-L isoform X2 [K05718]
* ITGB1 (477956): integrin beta-1 isoform X1 [K05719]
* PTK2 (475108): focal adhesion kinase 1 isoform X14 [K05725; EC 2.7.10.2]
* ARHGEF6 (610290): Rac/Cdc42 guanine nucleotide exchange factor (GEF) 6 [K05729]
* PXN (486299): paxillin isoform X2 [K05760]
* COL1A1 (403651): collagen alpha-1(I) chain precursor [K06236]
* COL1A2 (403824): collagen alpha-2(I) chain precursor [K06236]
* COL4A5 (403466): collagen alpha-5(IV) chain precursor [K06237]
* COL4A1 (403496): collagen alpha-1(IV) chain isoform X3 [K06237]
* COL4A6 (403840): collagen alpha-6(IV) chain isoform X1 [K06237]
* COL4A4 (403841): collagen alpha-4(IV) chain [K06237]
* COL4A3 (403842): collagen alpha-3(IV) chain [K06237]
* COL4A2 (403843): collagen alpha-2(IV) chain isoform X1 [K06237]
* COL6A2 (100856491): collagen alpha-2(VI) chain isoform X1 [K06238]
* COL6A3 (403582): collagen alpha-3(VI) chain precursor [K06238]
* COL6A1 (403668): collagen alpha-1(VI) chain [K06238]
* COL6A5 (485659): collagen alpha-5(VI) chain isoform X2 [K06238]
* 610614: collagen alpha-4(VI) chain-like isoform X4 [K06238]
* COL6A6 (610649): collagen alpha-6(VI) chain isoform X1 [K06238]
* LAMA5 (442954): laminin subunit alpha-5 isoform X1 [K06240]
* LAMA3 (480173): laminin subunit alpha-3 isoform X2 [K06240]
* LAMA4 (475034): LOW QUALITY PROTEIN: laminin subunit alpha-4 isoform X1 [K06241]
* LAMB2 (476626): laminin subunit beta-2 isoform X5 [K06243]
* LAMB3 (442953): laminin subunit beta-3 [K06244]
* LAMB4 (483260): laminin subunit beta-4 isoform X1 [K06245]
* LAMC2 (442939): laminin subunit gamma-2 precursor [K06246]
* LAMC3 (491290): laminin subunit gamma-3 isoform X1 [K06247]
* CHAD (609296): chondroadherin [K06248]
* RELN (483273): reelin isoform X3 [K06249; EC 3.4.21.-]
* SPP1 (478471): osteopontin isoform X2 [K06250]
* VTN (480621): vitronectin [K06251]
* TNXB (100682877): tenascin-X isoform X16 [K06252]
* TNC (481689): tenascin precursor [K06252]
* TNR (490334): tenascin-R [K06252]
* TNN (490335): tenascin-N isoform X6 [K06252]
* IBSP (609146): bone sialoprotein 2 [K06253]
* TLN1 (100856393): talin-1 isoform X4 [K06271]
* TLN2 (478331): talin-2 isoform X1 [K06271]
* ILK (476836): integrin-linked protein kinase isoform X1 [K06272; EC 2.7.11.1]
* PARVA (476859): alpha-parvin isoform X2 [K06275]
* PARVG (481214): gamma-parvin isoform X1 [K06275]
* PARVB (481215): beta-parvin isoform X2 [K06275]
* ITGAM (489928): integrin alpha-M isoform X1 [K06461]
* ITGAX (489929): integrin, alpha X (complement component 3 receptor 4 subunit) [K06462]
* ITGB2 (403770): integrin beta-2 isoform X1 [K06464]
* ITGA2B (403789): integrin alpha-IIb [K06476]
* ITGA1 (489210): integrin alpha-1 [K06480]
* ITGA2 (489208): integrin alpha-2 [K06481]
* ITGA3 (491074): integrin alpha-3 [K06482]
* ITGA4 (488429): integrin alpha-4 isoform X1 [K06483]
* ITGA5 (486493): integrin alpha-5 isoform X1 [K06484]
* ITGA6 (100856563): integrin alpha-6 isoform X1 [K06485]
* ICAM3 (100683931): intercellular adhesion molecule 3 isoform X11 [K06486]
* ITGAV (488437): integrin alpha-V isoform X5 [K06487]
* ICAM1 (403975): intercellular adhesion molecule 1 precursor [K06490]
* ITGB3 (403788): integrin beta-3 precursor [K06493]
* ITGAE (480659): integrin, alpha E (antigen CD103, human mucosal lymphocyte antigen 1 [K06524]
* ITGB4 (483318): integrin beta-4 isoform X1 [K06525]
* VCAM1 (403982): vascular cell adhesion protein 1 precursor [K06527]
* ITGA7 (481097): integrin alpha-7 isoform X6 [K06583]
* ITGA8 (487119): integrin alpha-8 [K06584]
* ITGA9 (477021): integrin alpha-9 [K06585]
* ITGA10 (608287): integrin alpha-10 isoform X5 [K06586]
* ITGA11 (478353): integrin alpha-11 isoform X1 [K06587]
* ITGB5 (608977): integrin beta-5 [K06588]
* ITGB6 (488368): integrin beta-6 isoform X3 [K06589]
* ITGB7 (477598): integrin beta-7 isoform X1 [K06590]
* ITGB8 (475253): integrin beta-8 isoform X1 [K06591]
* ITGAD (489930): integrin, alpha D [K06594]
* 607096: integrin alpha-D-like isoform X5 [K06594]
* MADCAM1 (485103): mucosal vascular addressin cell adhesion molecule 1 [K06779]
* NPNT (487891): nephronectin isoform X1 [K06824]
* FBN1 (478293): fibrillin-1 precursor [K06825]
* MTOR (478232): serine/threonine-protein kinase mTOR isoform X5 [K07203; EC 2.7.11.1]
* RAC2 (481271): ras-related C3 botulinum toxin substrate 2 [K07860]
* RAC3 (106559217): ras-related C3 botulinum toxin substrate 3 isoform X1 [K07861]
* COL9A1 (481873): collagen alpha-1(IX) chain isoform X1 [K08131]
* COL9A2 (607609): collagen alpha-2(IX) chain precursor [K08131]
* COL9A3 (612430): collagen alpha-3(IX) chain precursor [K08131]
* CCND2 (611782): G1/S-specific cyclin-D2 [K10151]
* CCND3 (608847): G1/S-specific cyclin-D3 isoform X3 [K10152]
* TGFB1 (403998): transforming growth factor beta-1 proprotein isoform X1 [K13375]
* THBS1 (487486): thrombospondin-1 [K16857]
* VEGFB (476036): vascular endothelial growth factor B isoform X1 [K16858]
* PGF (100855780): placenta growth factor isoform X3 [K16859]
* FERMT1 (485775): fermitin family homolog 1 isoform X1 [K17082]
* FERMT2 (490693): fermitin family homolog 2 isoform X19 [K17083]
* FERMT3 (483766): fermitin family homolog 3 [K17084]
* COL2A1 (403826): collagen alpha-1(II) chain precursor [K19719]
* NCK2 (481319): NCK adaptor protein 2 [K19862]
* DMP1 (487849): dentin matrix acidic phosphoprotein 1 [K23328]
* LIMS1 (474540): LIM and senescent cell antigen-like-containing domain protein 1 isoform X5 [K23354]
* LIMS2 (612895): LIM and senescent cell antigen-like-containing domain protein 2 isoform X1 [K23354]
* FRAS1 (478446): extracellular matrix protein FRAS1 isoform X2 [K23379]
* FREM1 (481547): FRAS1-related extracellular matrix protein 1 isoform X1 [K23380]
* FREM2 (486002): FRAS1-related extracellular matrix protein 2 isoform X1 [K23380]
* DSPP (100683557): LOW QUALITY PROTEIN: dentin sialophosphoprotein [K23573]
